One subsystem of Gut microbiome atlas model msp_1294, a genome-scale metabolic model of unclassified Veillonella (metagenomic species pangenome msp_1294): 146 reactions.
The model file names no subsystems; reactions are grouped by the subsystem or pathway that their identifiers have in BiGG, VMH, KEGG or MetaCyc, so a group may be only a fragment of its pathway.

1. t_Cl
   Cl- [boundary] <=> Cl- [cytosol]

2. t_Sulfate
   Sulfate [boundary] <=> Sulfate [cytosol]

3. t_Cu2+
   Cu2+ [boundary] <=> Cu2+ [cytosol]

4. t_Mg
   Mg [boundary] <=> Mg [cytosol]

5. t_Ca2+
   Ca2+ [boundary] <=> Ca2+ [cytosol]

6. t_NH3
   NH3 [boundary] <=> NH3 [cytosol]

7. t_H2O
   H2O [boundary] <=> H2O [cytosol]

8. t_Biomass
   Biomass [boundary] <=> Biomass [cytosol]

9. t_Ethanol
   Ethanol [boundary] <=> Ethanol [cytosol]

10. t_Formate
   Formate [boundary] <=> Formate [cytosol]

11. t_H2
   H2 [boundary] <=> H2 [cytosol]

12. t_L-Lactate
   L-Lactate [boundary] <=> L-Lactate [cytosol]

13. t_Nitrite
   Nitrite [boundary] <=> Nitrite [cytosol]

14. t_Phosphate
   Phosphate [boundary] <=> Phosphate [cytosol]

15. t_Propionate
   Propionate [boundary] <=> Propionate [cytosol]

16. t_O2
   O2 [boundary] <=> O2 [cytosol]

17. t_D-Glucose
   D-Glucose [boundary] <=> D-Glucose [cytosol]

18. t_CO2
   CO2 [boundary] <=> CO2 [cytosol]

19. t_Acetate
   Acetate [boundary] <=> Acetate [cytosol]

20. t_Succinate
   Succinate [boundary] <=> Succinate [cytosol]

21. t_H2S
   H2S [boundary] <=> H2S [cytosol]

22. t_Fe2
   Fe2+ [boundary] <=> Fe2+ [cytosol]

23. t_fe3
   fe3 [boundary] <=> fe3 [cytosol]

24. t_Acetaldehyde
   Acetaldehyde [boundary] <=> Acetaldehyde [cytosol]

25. t_Adenosine
   Adenosine [boundary] <=> Adenosine [cytosol]

26. t_AMP
   AMP [boundary] <=> AMP [cytosol]

27. t_Amylotriose
   Amylotriose [boundary] <=> Amylotriose [cytosol]

28. t_BIOT
   BIOT [boundary] <=> BIOT [cytosol]

29. t_Choline
   Choline [boundary] <=> Choline [cytosol]

30. t_Cytidine
   Cytidine [boundary] <=> Cytidine [cytosol]

31. t_Cytosine
   Cytosine [boundary] <=> Cytosine [cytosol]

32. t_DAlanine
   D-Alanine [boundary] <=> D-Alanine [cytosol]

33. t_Deoxyadenosine
   Deoxyadenosine [boundary] <=> Deoxyadenosine [cytosol]

34. t_Deoxyguanosine
   Deoxyguanosine [boundary] <=> Deoxyguanosine [cytosol]

35. t_Deoxyinosine
   Deoxyinosine [boundary] <=> Deoxyinosine [cytosol]

36. t_Deoxyuridine
   Deoxyuridine [boundary] <=> Deoxyuridine [cytosol]

37. t_DRibose
   D-Ribose [boundary] <=> D-Ribose [cytosol]

38. t_DSerine
   D-Serine [boundary] <=> D-Serine [cytosol]

39. t_Glycerol
   Glycerol [boundary] <=> Glycerol [cytosol]

40. t_GSH
   GSH [boundary] <=> GSH [cytosol]

41. t_Guanine
   Guanine [boundary] <=> Guanine [cytosol]

42. t_H2S2O3
   H2S2O3 [boundary] <=> H2S2O3 [cytosol]

43. t_Heme
   Heme [boundary] <=> Heme [cytosol]

44. t_Homocysteine
   Homocysteine [boundary] <=> Homocysteine [cytosol]

45. t_HYXN
   HYXN [boundary] <=> HYXN [cytosol]

46. t_Inosine
   Inosine [boundary] <=> Inosine [cytosol]

47. t_LACT
   LACT [boundary] <=> LACT [cytosol]

48. t_LAlanine
   L-Alanine [boundary] <=> L-Alanine [cytosol]

49. t_LArginine
   L-Arginine [boundary] <=> L-Arginine [cytosol]

50. t_LAsparagine
   L-Asparagine [boundary] <=> L-Asparagine [cytosol]

51. t_LAspartate
   L-Aspartate [boundary] <=> L-Aspartate [cytosol]

52. t_LCysteine
   L-Cysteine [boundary] <=> L-Cysteine [cytosol]

53. t_LGlutamate
   L-Glutamate [boundary] <=> L-Glutamate [cytosol]

54. t_LGlutamine
   L-Glutamine [boundary] <=> L-Glutamine [cytosol]

55. t_LHistidine
   L-Histidine [boundary] <=> L-Histidine [cytosol]

56. t_LInositol
   L-Inositol [boundary] <=> L-Inositol [cytosol]

57. t_LIsoleucine
   L-Isoleucine [boundary] <=> L-Isoleucine [cytosol]

58. t_LLeucine
   L-Leucine [boundary] <=> L-Leucine [cytosol]

59. t_LLysine
   L-Lysine [boundary] <=> L-Lysine [cytosol]

60. t_LMethionine
   L-Methionine [boundary] <=> L-Methionine [cytosol]

61. t_LPhenylalanine
   L-Phenylalanine [boundary] <=> L-Phenylalanine [cytosol]

62. t_LThreonine
   L-Threonine [boundary] <=> L-Threonine [cytosol]

63. t_LTryptophan
   L-Tryptophan [boundary] <=> L-Tryptophan [cytosol]

64. t_LTyrosine
   L-Tyrosine [boundary] <=> L-Tyrosine [cytosol]

65. t_LValine
   L-Valine [boundary] <=> L-Valine [cytosol]

66. t_Maltose
   Maltose [boundary] <=> Maltose [cytosol]

67. t_Niacin
   Niacin [boundary] <=> Niacin [cytosol]

68. t_Ornithine
   Ornithine [boundary] <=> Ornithine [cytosol]

69. t_PPi
   PPi [boundary] <=> PPi [cytosol]

70. t_Pyridoxol
   Pyridoxol [boundary] <=> Pyridoxol [cytosol]

71. t_XAN
   XAN [boundary] <=> XAN [cytosol]

72. t_1,3Propanediol
   1,3-Propanediol [boundary] <=> 1,3-Propanediol [cytosol]

73. t_5Deoxyadenosine
   5'-Deoxyadenosine [boundary] <=> 5'-Deoxyadenosine [cytosol]

74. t_Acetoacetate
   Acetoacetate [boundary] <=> Acetoacetate [cytosol]

75. t_BET
   BET [boundary] <=> BET [cytosol]

76. t_Calomide
   Calomide [boundary] <=> Calomide [cytosol]

77. t_Cbl
   Cbl [boundary] <=> Cbl [cytosol]

78. t_Citrate
   Citrate [boundary] <=> Citrate [cytosol]

79. t_CysGly
   Cys-Gly [boundary] <=> Cys-Gly [cytosol]

80. t_Glycine
   Glycine [boundary] <=> Glycine [cytosol]

81. t_Glycolaldehyde
   Glycolaldehyde [boundary] <=> Glycolaldehyde [cytosol]

82. t_LProline
   L-Proline [boundary] <=> L-Proline [cytosol]

83. t_Maltohexaose
   Maltohexaose [boundary] <=> Maltohexaose [cytosol]

84. t_NAcetylDglucosamine
   N-Acetyl-D-glucosamine [boundary] <=> N-Acetyl-D-glucosamine [cytosol]

85. t_PM
   PM [boundary] <=> PM [cytosol]

86. t_Putrescine
   Putrescine [boundary] <=> Putrescine [cytosol]

87. t_Pyridoxal
   Pyridoxal [boundary] <=> Pyridoxal [cytosol]

88. t_Riboflavin
   Riboflavin [boundary] <=> Riboflavin [cytosol]

89. t_Spermidine
   Spermidine [boundary] <=> Spermidine [cytosol]

90. t_Sucrose
   Sucrose [boundary] <=> Sucrose [cytosol]

91. t_Taurine
   Taurine [boundary] <=> Taurine [cytosol]

92. t_Thiamin
   Thiamin [boundary] <=> Thiamin [cytosol]

93. t_Thymidine
   Thymidine [boundary] <=> Thymidine [cytosol]

94. t_Thyminose
   Thyminose [boundary] <=> Thyminose [cytosol]

95. t_TRHL
   TRHL [boundary] <=> TRHL [cytosol]

96. t_Uracil
   Uracil [boundary] <=> Uracil [cytosol]

97. t_Uridine
   Uridine [boundary] <=> Uridine [cytosol]

98. t_Mn2+
   Mn2+ [boundary] <=> Mn2+ [cytosol]

99. t_Fumarate
   Fumarate [boundary] <=> Fumarate [cytosol]

100. t_Adenine
   Adenine [boundary] <=> Adenine [cytosol]

101. t_Nicotinamide
   Nicotinamide [boundary] <=> Nicotinamide [cytosol]

102. t_Co2+
   Co2+ [boundary] <=> Co2+ [cytosol]

103. t_D-Glutamate
   D-Glutamate [boundary] <=> D-Glutamate [cytosol]

104. t_Nitrate
   Nitrate [boundary] <=> Nitrate [cytosol]

105. t_Chorismate
   Chorismate [boundary] <=> Chorismate [cytosol]

106. t_Folate
   Folate [boundary] <=> Folate [cytosol]

107. t_N-Acetyl-D-mannosamine
   N-Acetyl-D-mannosamine [boundary] <=> N-Acetyl-D-mannosamine [cytosol]

108. t_Siroheme
   Siroheme [boundary] <=> Siroheme [cytosol]

109. t_Selenate
   Selenate [boundary] <=> Selenate [cytosol]

110. t_Menaquinone 7
   Menaquinone 7 [boundary] <=> Menaquinone 7 [cytosol]

111. NADH dehydrogenase (menaquinone-7 & 4 protons), EC 1.6.5.3
   NADH [cytosol] + 5 H+ [cytosol] + Menaquinone 7 [cytosol] => NAD [cytosol] + mql7 [cytosol] + 4 H+ [extracellularC]

112. NADH dehydrogenase (Menaquinone 7 & 2 protons)
   NADH [cytosol] + 3 H+ [cytosol] + Menaquinone 7 [cytosol] => NAD [cytosol] + mql7 [cytosol] + 2 H+ [extracellularC]

113. t_2-Demethylmenaquinone 8
   2-Demethylmenaquinone 8 [boundary] <=> 2-Demethylmenaquinone 8 [cytosol]

114. NADH dehydrogenase (demethylmenaquinone-8 & 3 protons) (periplasm), EC 1.6.5.3
   NADH [cytosol] + 2-Demethylmenaquinone 8 [cytosol] + H+ [extracellularC] => NAD [cytosol] + 2-Demethylmenaquinol 8 [cytosol]

115. NADH dehydrogenase (demethylmenaquinone-8 & 2.8 protons), EC 1.6.5.3
   NADH [cytosol] + 3.8 H+ [cytosol] + 2-Demethylmenaquinone 8 [cytosol] => NAD [cytosol] + 2-Demethylmenaquinol 8 [cytosol] + 2.8 H+ [extracellularC]

116. t_Menaquinone 8
   Menaquinone 8 [boundary] <=> Menaquinone 8 [cytosol]

117. NADH dehydrogenase (menaquinone-8 & 3 protons) (periplasm), EC 1.6.5.3
   NADH [cytosol] + 4 H+ [cytosol] + Menaquinone 8 [cytosol] => NAD [cytosol] + Menaquinol 8 [cytosol] + 3 H+ [extracellularC]

118. NADH dehydrogenase (menaquinone-8 & 2 protons), EC 1.6.5.3
   NADH [cytosol] + 3 H+ [cytosol] + Menaquinone 8 [cytosol] => NAD [cytosol] + Menaquinol 8 [cytosol] + 2 H+ [extracellularC]

119. t_Ubiquinone-8
   Ubiquinone-8 [boundary] <=> Ubiquinone-8 [cytosol]

120. t_2-Oxobutyrate
   2-Oxobutyrate [boundary] <=> 2-Oxobutyrate [cytosol]

121. t_3MOP
   3MOP [boundary] <=> 3MOP [cytosol]

122. t_ABEE
   ABEE [boundary] <=> ABEE [cytosol]

123. t_Neu5Ac
   Neu5Ac [boundary] <=> Neu5Ac [cytosol]

124. t_Glycerol-3-phosphate
   Glycerol-3-phosphate [boundary] <=> Glycerol-3-phosphate [cytosol]

125. t_H+
   H+ [boundary] <=> H+ [cytosol]

126. t_Nicotinamide ribonucleotide
   Nicotinamide ribonucleotide [boundary] <=> Nicotinamide ribonucleotide [cytosol]

127. t_PAN
   PAN [boundary] <=> PAN [cytosol]

128. t_Pyridoxal phosphate
   Pyridoxal phosphate [boundary] <=> Pyridoxal phosphate [cytosol]

129. t_Zn2+
   Zn2+ [boundary] <=> Zn2+ [cytosol]

130. t_1,2-Diacyl-sn-glycerol dioctadecanoyl
   1,2-Diacyl-sn-glycerol dioctadecanoyl [boundary] <=> 1,2-Diacyl-sn-glycerol dioctadecanoyl [cytosol]

131. t_meso-2,6-Diaminopimelate
   meso-2,6-Diaminopimelate [boundary] <=> meso-2,6-Diaminopimelate [cytosol]

132. t_L-Serine
   L-Serine [boundary] <=> L-Serine [cytosol]

133. t_D-Fructose
   D-Fructose [boundary] <=> D-Fructose [cytosol]

134. t_beta D-Galactose
   beta D-Galactose [boundary] <=> beta D-Galactose [cytosol]

135. t_L-Fucose
   L-Fucose [boundary] <=> L-Fucose [cytosol]

136. t_Starch
   Starch [boundary] <=> Starch [cytosol]

137. t_octanoate
   octanoate [boundary] <=> octanoate [cytosol]

138. t_Amylose
   Amylose [boundary] <=> Amylose [cytosol]

139. t_Isovaleric_acid
   Isovaleric acid [boundary] <=> Isovaleric acid [cytosol]

140. t_H2O2
   H2O2 [boundary] <=> H2O2 [cytosol]

141. NADH dehydrogenase (ubiquinone-8 & 3 protons) (periplasm), EC 1.6.5.3
   NADH [cytosol] + 4 H+ [cytosol] + Ubiquinone-8 [cytosol] => NAD [cytosol] + Ubiquinol-8 [cytosol] + 3 H+ [extracellularC]

142. NADH:ubiquinone oxidoreductase, EC 1.6.5.3, 1.6.99.3
   QH2 [cytosol] => Q [cytosol] + 2 H+ [extracellularC]

143. NADH dehydrogenase (ubiquinone-8 & 4 protons), EC 1.6.5.3
   NADH [cytosol] + 5 H+ [cytosol] + Ubiquinone-8 [cytosol] => NAD [cytosol] + Ubiquinol-8 [cytosol] + 4 H+ [extracellularC]

144. NADH dehydrogenase (methylmenaquinone-7 & 4 protons), EC 1.6.5.3
   NADH [cytosol] + 5 H+ [cytosol] + methylmenaquinone 7 [cytosol] => NAD [cytosol] + methymenaquinol 7 [cytosol] + 4 H+ [extracellularC]

145. NADH dehydrogenase (ubiquinone-8 & 3.5 protons), EC 1.6.5.3
   NADH [cytosol] + 4.5 H+ [cytosol] + Ubiquinone-8 [cytosol] => NAD [cytosol] + Ubiquinol-8 [cytosol] + 3.5 H+ [extracellularC]

146. t_Sulfite
   Sulfite [boundary] <=> Sulfite [cytosol]

Subsystem: Transport